MapMan bin: Chromatin organisation > nucleosome remodeling > SWI/SNF chromatin remodeling complexes > plant-specific components > component LUH
Species: Zostera marina
Database: MapMan bin assignment (PLAZA 5.0)
Identifier: 12.4.1.3.4
Parent bin: Chromatin organisation > nucleosome remodeling > SWI/SNF chromatin remodeling complexes > plant-specific components

Genes assigned to this bin (4):
- Zosma01g38480
- Zosma06g08660
- Zosma05g28810
- Zosma05g22500
